Protein biosynthesis > mRNA quality control > NMD Nonsense-Mediated Decay > SMG1C protein kinase complex > component SMG9
Solanum lycopersicum, MapMan bin assignment (PLAZA 5.0)

Identifier: 17.3.2.2.3
Parent bin: Protein biosynthesis > mRNA quality control > NMD Nonsense-Mediated Decay > SMG1C protein kinase complex

Genes assigned to this bin (1):
- LOC101264474 (uncharacterized LOC101264474)
